L-proline biosynthesis in Helicobacter pullorum MIT 98-5489

Class: Amino-acid biosynthesis. Proteins placed by automatic annotation (unreviewed entries).

Sub-pathway: L-glutamate 5-semialdehyde from L-glutamate
Step 1 of 2: glutamate 5-kinase (EC 2.7.2.11). Genes: proB (HPMG_00390, C5EXC2)
  L-glutamate + ATP = L-glutamyl 5-phosphate + ADP [RHEA:14877]
Step 2 of 2: glutamate-5-semialdehyde dehydrogenase (EC 1.2.1.41). Genes: proA (HPMG_01892, C5F2E1)
  L-glutamate 5-semialdehyde + phosphate + NADP(+) = L-glutamyl 5-phosphate + NADPH + H(+) [RHEA:19541]

Sub-pathway: L-proline from L-glutamate 5-semialdehyde
Step 1 of 1: pyrroline-5-carboxylate reductase (EC 1.5.1.2). Genes: proC (HPMG_01045, C5EZZ4)
  L-proline + NADP(+) = (S)-1-pyrroline-5-carboxylate + NADPH + 2 H(+) [RHEA:14109]
  L-proline + NAD(+) = (S)-1-pyrroline-5-carboxylate + NADH + 2 H(+) [RHEA:14105]
